A KEGG organism pathway
Organism: Sylvia atricapilla (blackcap) (Eukaryotes > Animals > Birds > Passeriformes)
Genes are placed on KEGG's reference pathway by orthology. The organism may not use every step.
Only part of this genome's gene assignments is listed here.

[Reactions]
(Glc)3 (GlcNAc)2 (Man)9 (PP-Dol)1 + Protein asparagine => Dolichyl diphosphate + (Glc)3 (GlcNAc)2 (Man)9 (Asn)1. Protein asparagine + G00008 <=> Dolichyl diphosphate + G00009 (R05976, EC 2.4.99.18). Catalysed by dolichyl-diphosphooligosaccharide---protein glycosyltransferase subunit 4: OST4 (136358631); dolichyl-diphosphooligosaccharide---protein glycosyltransferase: STT3B (136362018), STT3A (136371083); dolichyl-diphosphooligosaccharide---protein glycosyltransferase subunit 1 (ribophorin I): RPN1 (136365951); dolichyl-diphosphooligosaccharide---protein glycosyltransferase subunit 2 (ribophorin II): RPN2 (136368402); dolichyl-diphosphooligosaccharide---protein glycosyltransferase subunit DAD1/OST2: DAD1 (136372163); dolichyl-diphosphooligosaccharide---protein glycosyltransferase subunit DDOST/WBP1: DDOST (136370838); dolichyl-diphosphooligosaccharide---protein glycosyltransferase subunit MAGT1/TUSC3: TUSC3 (136359869), MAGT1 (136370488); oligosaccharyltransferase complex subunit OSTC: OSTC (136360526); transmembrane protein 258: TMEM258 (136362138); dolichyl-diphosphooligosaccharide--protein glycosyltransferase subunit KCP2: KRTCAP2 (136373001).
(GlcNAc)2 (Man)9 (Asn)1 => (GlcNAc)2 (Man)8 (Asn)1. H2O + G00011 <=> D-Mannose + G10694 (R06722, EC 3.2.1.209). Catalysed by endoplasmic reticulum Man9GlcNAc2 1,2-alpha-mannosidase: MAN1B1 (136369647).
(GlcNAc)2 (Man)8 (Asn)1 => (GlcNAc)2 (Man)5 (Asn)1. G10694 + 3 H2O <=> G00012 + 3 D-Mannose (R12479, EC 3.2.1.113). Catalysed by mannosyl-oligosaccharide alpha-1,2-mannosidase: MAN1A1 (136359048), MAN1C1 (136371157), MAN1A2 (136375581).
(GlcNAc)3 (Man)5 (Asn)1 => (GlcNAc)3 (Man)3 (Asn)1. G00013 + 2 H2O <=> G00014 + 2 alpha-D-Mannose (R05984, EC 3.2.1.114). Catalysed by alpha-mannosidase II: MAN2A2 (136366853), MAN2A1 (136374483).
(GlcNAc)3 (Man)3 (Asn)1 => (GlcNAc)4 (Man)3 (Asn)1. UDP-N-acetyl-D-glucosamine + G00014 <=> UDP + G00015 (R05985, EC 2.4.1.143). Catalysed by alpha-1,6-mannosyl-glycoprotein beta-1,2-N-acetylglucosaminyltransferase: MGAT2 (136362697).
(GlcNAc)4 (Man)3 (Asn)1 => Core fucose. GDP-L-fucose + G00015 <=> GDP + Core fucose (R05988, EC 2.4.1.68). Catalysed by glycoprotein 6-alpha-L-fucosyltransferase: FUT8 (136362498).
Core fucose => (Gal)2 (GlcNAc)4 (LFuc)1 (Man)3 (Asn)1. 2 UDP-D-galactose + Core fucose <=> 2 UDP + G00017 (R05989, EC 2.4.1.38). Catalysed by beta-1,4-galactosyltransferase 1: B4GALT1 (136373672); beta-1,4-galactosyltransferase 2: B4GALT2 (136364883); beta-1,4-galactosyltransferase 3: B4GALT3 (136375084), 136375461.
(GlcNAc)3 (Man)3 (Asn)1 => (GlcNAc)3 (LFuc)1 (Man)3 (Asn)1. GDP-L-fucose + G00014 <=> GDP + G10770 (R09319, EC 2.4.1.68). Catalysed by glycoprotein 6-alpha-L-fucosyltransferase: FUT8.
(Gal)1 (GlcNAc)3 (LFuc)1 (Man)3 (Asn)1 => (Gal)1 (GlcNAc)2 (LFuc)1 (Man)3 (Asn)1. G13057 + H2O <=> N-Acetyl-D-glucosamine + G13058 (R09323, EC 3.2.1.52). Catalysed by hexosaminidase: 136368009, HEXD (136369322).
UDP-N-acetyl-D-glucosamine + N-Acetyl-D-glucosaminyldiphosphodolichol <=> UDP + N,N'-Chitobiosyldiphosphodolichol (R05970, EC 2.4.1.141). Catalysed by beta-1,4-N-acetylglucosaminyltransferase: 136370495, 136370496; beta-1,4-N-acetylglucosaminyltransferase: ALG14 (136364998).
GDP-D-mannose + N,N'-Chitobiosyldiphosphodolichol <=> GDP + G00003 (R05972, EC 2.4.1.142). Catalysed by beta-1,4-mannosyltransferase: ALG1 (136368066).
GDP-D-mannose + G00003 <=> GDP + G00004 (R05973, EC 2.4.1.132). Catalysed by alpha-1,3/alpha-1,6-mannosyltransferase: ALG2 (136366688).
UDP-N-acetyl-D-glucosamine + G00015 <=> UDP + G00020 (R05987, EC 2.4.1.145). Catalysed by alpha-1,3-mannosylglycoprotein beta-1,4-N-acetylglucosaminyltransferase A/B: MGAT4A (136357933), MGAT4D (136360604), MGAT4B (136367478).
G00005 + GDP-D-mannose <=> G10526 + GDP (R06127, EC 2.4.1.131). Catalysed by alpha-1,2-mannosyltransferase: ALG11 (136357712).
G10526 + GDP-D-mannose <=> G00006 + GDP (R06128, EC 2.4.1.131). Catalysed by alpha-1,2-mannosyltransferase: ALG11.
GDP-D-mannose + G00004 <=> GDP + G00005 (R06238, EC 2.4.1.257). Catalysed by alpha-1,3/alpha-1,6-mannosyltransferase: ALG2.
Dolichyl phosphate D-mannose + G00006 <=> Dolichyl phosphate + G10595 (R06258, EC 2.4.1.258). Catalysed by alpha-1,3-mannosyltransferase: ALG3 (136365420).
Dolichyl phosphate D-mannose + G10596 <=> Dolichyl phosphate + G10597 (R06260, EC 2.4.1.260). Catalysed by alpha-1,6-mannosyltransferase: ALG12 (136360994).
Dolichyl phosphate D-mannose + G10597 <=> Dolichyl phosphate + G00007 (R06261, EC 2.4.1.261). Catalysed by alpha-1,2-mannosyltransferase: ALG9 (136371005).

[Interactions and regulation (reference wiring, genes placed by orthology)]
MAN1B1 is linked to MAN1A1/MAN1C1/MAN1A2 (relation type not given).
MAN2A2/MAN2A1 is linked to MGAT2 (relation type not given).

[Other genes on the map]
ST3GAL3 (136364888): (RefSeq) CMP-N-acetylneuraminate-beta-1,4-galactoside alpha-2,3-sialyltransferase isoform X1 [K00781; EC 2.4.3.6]
B4GALNT3 (136361883): (RefSeq) beta-1,4-N-acetylgalactosaminyltransferase 3 [K09656; EC 2.4.1.244]
B4GALNT4 (136362239): (RefSeq) N-acetyl-beta-glucosaminyl-glycoprotein 4-beta-N-acetylgalactosaminyltransferase 1 [K09657; EC 2.4.1.244]
CHST8 (136366719): (RefSeq) carbohydrate sulfotransferase 8 [K09672; EC 2.8.2.-]
CHST9 (136368184): (RefSeq) carbohydrate sulfotransferase 9 [K09673; EC 2.8.2.-]
HEXA (136367178): hexosaminidase [K12373; EC 3.2.1.52]
HEXB (136373970): hexosaminidase [K12373; EC 3.2.1.52]
MGAT4C (136360882): (RefSeq) alpha-1,3-mannosyl-glycoprotein 4-beta-N-acetylglucosaminyltransferase C [K13748; EC 2.4.1.201, 2.4.1.145]
136371610: alpha-1,6-mannosyl-glycoprotein 4-beta-N-acetylglucosaminyltransferase-like isoform X1 [K13748; EC 2.4.1.201, 2.4.1.145]

This pathway is Various types of N-glycan biosynthesis - Sylvia atricapilla (blackcap).
KEGG pathway sati00513
Class: Metabolism > Glycan biosynthesis and metabolism

[Modules complete in this genome]
N-glycosylation by oligosaccharyltransferase (M00072)
